One subsystem of AGORA2 Clostridium saccharolyticum WM1, a genome-scale metabolic model of Clostridium saccharolyticum WM1, version 2.01: 14 reactions and 12 genes.

1. 1-deoxy-D-xylulose 5-phosphate synthase, EC 4.1.3.37
   Glyceraldehyde 3-phosphate + proton + Pyruvate -> Carbon dioxide + 1-deoxy-D-xylulose 5-phosphate  (cytosol)
   Genes: CLOSA_RS16225

2. 1-deoxy-D-xylulose reductoisomerase, reversible, EC 1.1.1.267
   1-deoxy-D-xylulose 5-phosphate + proton + Nicotinamide adenine dinucleotide phosphate - reduced <-> 2-C-methyl-D-erythritol 4-phosphate + Nicotinamide adenine dinucleotide phosphate  (cytosol)
   Genes: CLOSA_RS09385

3. 2-C-methyl-D-erythritol 4-phosphate cytidylyltransferase, EC 2.7.7.60
   2-C-methyl-D-erythritol 4-phosphate + CTP + proton -> 4-(cytidine 5-diphospho)-2-C-methyl-D-erythritol + Diphosphate  (cytosol)
   Genes: CLOSA_RS03230

4. 4-(cytidine 5-diphospho)-2-C-methyl-D-erythritol kinase, EC 2.7.1.148
   4-(cytidine 5-diphospho)-2-C-methyl-D-erythritol + ATP -> 2-phospho-4-(cytidine 5-diphospho)-2-C-methyl-D-erythritol + ADP + proton  (cytosol)
   Genes: CLOSA_RS02685

5. 2-C-methyl-D-erythritol 2,4-cyclodiphosphate synthase, EC 4.6.1.12
   2-phospho-4-(cytidine 5-diphospho)-2-C-methyl-D-erythritol -> 2-C-methyl-D-erythritol 2,4-cyclodiphosphate + CMP  (cytosol)
   Genes: CLOSA_RS06605

6. 2C-methyl-D-erythritol 2,4 cyclodiphosphate dehydratase, EC 1.17.7.1
   2-C-methyl-D-erythritol 2,4-cyclodiphosphate + Nicotinamide adenine dinucleotide - reduced -> 1-hydroxy-2-methyl-2-(E)-butenyl 4-diphosphate + Water + Nicotinamide adenine dinucleotide  (cytosol)
   Genes: CLOSA_RS09395

7. 1-hydroxy-2-methyl-2-(E)-butenyl 4-diphosphate reductase (dmpp), EC 1.17.1.2
   1-hydroxy-2-methyl-2-(E)-butenyl 4-diphosphate + proton + Nicotinamide adenine dinucleotide - reduced -> Dimethylallyl diphosphate + Water + Nicotinamide adenine dinucleotide  (cytosol)
   Genes: CLOSA_RS04950 or CLOSA_RS04955

8. 4-hydroxy-3-methylbut-2-enyl diphosphate reductase (NADP), reversible, EC 1.17.1.2
   1-hydroxy-2-methyl-2-(E)-butenyl 4-diphosphate + proton + Nicotinamide adenine dinucleotide phosphate - reduced <-> Dimethylallyl diphosphate + Water + Nicotinamide adenine dinucleotide phosphate  (cytosol)
   Genes: CLOSA_RS04955 or CLOSA_RS04950

9. 1-hydroxy-2-methyl-2-(E)-butenyl 4-diphosphate reductase (ipdp), EC 1.17.1.2
   1-hydroxy-2-methyl-2-(E)-butenyl 4-diphosphate + proton + Nicotinamide adenine dinucleotide - reduced -> Water + Isopentenyl diphosphate + Nicotinamide adenine dinucleotide  (cytosol)
   Genes: CLOSA_RS04955 or CLOSA_RS04950

10. geranylgeranyltranstransferase, EC 2.5.1.81
   2-trans,6-trans,10-trans-geranylgeranyl diphosphate(3-) + Isopentenyl diphosphate -> all-trans-Pentaprenyl diphosphate + Diphosphate  (cytosol)
   Genes: CLOSA_RS16230 or CLOSA_RS21330 or (CLOSA_RS21320 or CLOSA_RS10835)

11. trans-pentaprenyltranstransferase, EC 2.5.1.90
   Isopentenyl diphosphate + all-trans-Pentaprenyl diphosphate -> all-trans-Hexaprenyl diphosphate + Diphosphate  (cytosol)
   Genes: CLOSA_RS16230 or CLOSA_RS21330 or (CLOSA_RS21320 or CLOSA_RS10835)

12. trans-hexaprenyltranstransferase, EC 2.5.1.30
   all-trans-Hexaprenyl diphosphate + Isopentenyl diphosphate -> all-trans-Heptaprenyl diphosphate + Diphosphate  (cytosol)
   Genes: CLOSA_RS16230 or ((CLOSA_RS21320 or CLOSA_RS10835) and CLOSA_RS21330)

13. all-trans-Heptaprenyltransferase, EC 2.5.1.90
   all-trans-Heptaprenyl diphosphate + Isopentenyl diphosphate -> all-trans-Octaprenyl diphosphate + Diphosphate  (cytosol)
   Genes: CLOSA_RS16230

14. isopentenyl-diphosphateNAD(P)+ oxidoreductase, EC 1.17.1.2
   1-hydroxy-2-methyl-2-(E)-butenyl 4-diphosphate + proton + Nicotinamide adenine dinucleotide phosphate - reduced -> Water + Isopentenyl diphosphate + Nicotinamide adenine dinucleotide phosphate  (cytosol)
   Genes: CLOSA_RS04955 or CLOSA_RS04950

Genes: CLOSA_RS02685, CLOSA_RS04950, CLOSA_RS04955, CLOSA_RS09385, CLOSA_RS16225, CLOSA_RS16230, CLOSA_RS21330, CLOSA_RS21320, CLOSA_RS10835, CLOSA_RS09395, CLOSA_RS06605, CLOSA_RS03230

Subsystem: Terpenoid backbone biosynthesis